Organism: Halopelagius longus. Proteins placed by automatic annotation (unreviewed entries).

Member: diphthine synthase (EC 2.1.1.98). Genes: dphB (DWB78_04560, A0A1H1C466)
  2-[(3S)-amino-3-carboxypropyl]-L-histidyl-[translation elongation factor 2] + 3 S-adenosyl-L-methionine = diphthine-[translation elongation factor 2] + 3 S-adenosyl-L-homocysteine + 3 H(+) [RHEA:36415]
Member: 2-(3-amino-3-carboxypropyl)histidine synthase (EC 2.5.1.108). Genes: dph2 (DWB78_00700, A0A1H1AFA2)
  L-histidyl-[translation elongation factor 2] + S-adenosyl-L-methionine = 2-[(3S)-amino-3-carboxypropyl]-L-histidyl-[translation elongation factor 2] + S-methyl-5'-thioadenosine + H(+) [RHEA:36783]
Other members. Genes: DWB78_00200 (A0A1H0ZFS0)

Pathway: peptidyl-diphthamide biosynthesis (protein modification) in Halopelagius longus.
